Organism: Duncaniella freteri. Proteins placed by automatic annotation (unreviewed entries).

Sub-pathway: XMP from IMP
Step 1 of 1: IMP dehydrogenase (EC 1.1.1.205). Genes: guaB (EZ315_10795, A0A4Z0UZZ4)
  IMP + NAD(+) + H2O = XMP + NADH + H(+) [RHEA:11708]

Pathway: XMP biosynthesis via de novo pathway (purine metabolism) in Duncaniella freteri.
